Protoheme biosynthesis in Ancylobacter rudongensis

Class: Porphyrin-containing compound metabolism. Proteins placed by automatic annotation (unreviewed entries).

Sub-pathway: protoheme from protoporphyrin-IX
Step 1 of 1: protoporphyrin ferrochelatase (EC 4.98.1.1); coproporphyrin ferrochelatase (EC 4.99.1.9). Genes: hemH (SAMN05660859_2372, A0A1G4SNZ2)
  heme b + 2 H(+) = protoporphyrin IX + Fe(2+) [RHEA:22584]
  Fe-coproporphyrin III + 2 H(+) = coproporphyrin III + Fe(2+) [RHEA:49572]
